L-histidine biosynthesis in Daedalea quercina L-15889

Class: Amino-acid biosynthesis. Proteins placed by automatic annotation (unreviewed entries).

Sub-pathway: L-histidine from 5-phospho-alpha-D-ribose 1-diphosphate
Step 1 of 9: ATP phosphoribosyltransferase (EC 2.4.2.17). Genes: DAEQUDRAFT_257528 (A0A165QJJ0)
  1-(5-phospho-beta-D-ribosyl)-ATP + diphosphate = 5-phospho-alpha-D-ribose 1-diphosphate + ATP [RHEA:18473]
Step 3 of 9: phosphoribosyl-AMP cyclohydrolase (EC 3.5.4.19); phosphoribosyl-ATP diphosphatase (EC 3.6.1.31); histidinol dehydrogenase (EC 1.1.1.23). Genes: DAEQUDRAFT_660256 (A0A165U3I8)
  1-(5-phospho-beta-D-ribosyl)-5'-AMP + H2O = 1-(5-phospho-beta-D-ribosyl)-5-[(5-phospho-beta-D-ribosylamino)methylideneamino]imidazole-4-carboxamide [RHEA:20049]
  1-(5-phospho-beta-D-ribosyl)-ATP + H2O = 1-(5-phospho-beta-D-ribosyl)-5'-AMP + diphosphate + H(+) [RHEA:22828]
  L-histidinol + 2 NAD(+) + H2O = L-histidine + 2 NADH + 3 H(+) [RHEA:20641]
Step 4 of 9: 1-(5-phosphoribosyl)-5-[(5-phosphoribosylamino)methylideneamino]imidazole-4-carboxamide isomerase (EC 5.3.1.16). Genes: DAEQUDRAFT_773549 (A0A165LEY1)
  1-(5-phospho-beta-D-ribosyl)-5-[(5-phospho-beta-D-ribosylamino)methylideneamino]imidazole-4-carboxamide = 5-[(5-phospho-1-deoxy-D-ribulos-1-ylimino)methylamino]-1-(5-phospho-beta-D-ribosyl)imidazole-4-carboxamide [RHEA:15469]
Step 5 of 9: imidazole glycerol-phosphate synthase (EC 4.3.2.10); glutaminase (EC 3.5.1.2). Genes: DAEQUDRAFT_722434 (A0A165T238)
  5-[(5-phospho-1-deoxy-D-ribulos-1-ylimino)methylamino]-1-(5-phospho-beta-D-ribosyl)imidazole-4-carboxamide + L-glutamine = D-erythro-1-(imidazol-4-yl)glycerol 3-phosphate + 5-amino-1-(5-phospho-beta-D-ribosyl)imidazole-4-carboxamide + L-glutamate + H(+) [RHEA:24793]
  L-glutamine + H2O = L-glutamate + NH4(+) [RHEA:15889]
Step 6 of 9: imidazoleglycerol-phosphate dehydratase (EC 4.2.1.19). Genes: DAEQUDRAFT_343695 (A0A165PGE6)
  D-erythro-1-(imidazol-4-yl)glycerol 3-phosphate = 3-(imidazol-4-yl)-2-oxopropyl phosphate + H2O [RHEA:11040]
Step 8 of 9: histidinol-phosphatase (EC 3.1.3.15). Genes: DAEQUDRAFT_719150 (A0A165KVQ2)
  L-histidinol phosphate + H2O = L-histidinol + phosphate [RHEA:14465]
